Organism: Calamus simplicifolius
Source: MapMan bin assignment (PLAZA 5.0)

Hydroxymethyltransferase (2):
CALSI_Maker00011196, CALSI_Maker00046456

MapMan bin: Amino acid metabolism > biosynthesis > serine family > glycine
Identifier: 4.1.4.3
Parent bin: Amino acid metabolism > biosynthesis > serine family
Child terms with annotated genes: Amino acid metabolism > biosynthesis > serine family > glycine > serine hydroxymethyltransferase (SHM) (2)
